One subsystem of 1686285.3 (emmamglass/ProbioticsAndWomensHealth), a genome-scale metabolic model of Leucobacter massiliensis: 3 reactions and 1 gene.
The model file names no subsystems; reactions are grouped by the subsystem or pathway that their identifiers have in BiGG, VMH, KEGG or MetaCyc, so a group may be only a fragment of its pathway.

1. (-)-Limonene,NADPH:oxygen oxidoreductase (6-hydroxylating), EC 1.14.13.48
   NADPH + O2 + H+ + Limonene => (-)-trans-Carveol + H2O + NADP  (cytosol)
   Genes: ag:AAC25032

2. Carveol Dehydrogenase, EC 1.1.1.243
   NADP + (-)-trans-Carveol <=> Carvol + NADPH + H+  (cytosol)
   Genes: ag:AAC25032

3. (-)-Limonene,NADPH:oxygen oxidoreductase (7-hydroxylating), EC 1.14.13.49
   NADPH + O2 + H+ + Limonene => Perillyl alcohol + H2O + NADP  (cytosol)
   Genes: ag:AAC25032

Subsystem: Monoterpenoid biosynthesis